LPS core biosynthesis in Caballeronia mineralivorans PML1(12)

Class: Bacterial outer membrane biogenesis. Proteins placed by automatic annotation (unreviewed entries).

Member: lipid IVA 3-deoxy-D-manno-octulosonic acid transferase (EC 2.4.99.12). Genes: EOS_01860 (A0A0J1G6G5)
  lipid IVA (E. coli) + CMP-3-deoxy-beta-D-manno-octulosonate = alpha-Kdo-(2->6)-lipid IVA (E. coli) + CMP + H(+) [RHEA:28066]
